EMBL GEMs Microbacterium hydrocarbonoxydans SA35: genome-scale metabolic model of Microbacterium hydrocarbonoxydans SA35
Built automatically with CarveMe from the RefSeq genome (Machado et al. 2018, PMID 30192979).

The model has 1486 reactions, 1053 metabolites and 808 genes. Metabolites by compartment: cytosol 746, periplasm 157, extracellular space 150.
The model file names no subsystems; reactions are grouped by the subsystem or pathway that their identifiers have in BiGG, VMH, KEGG or MetaCyc, so a group may be only a fragment of its pathway.

Subsystems (reactions, genes):
- Exchange and demand reactions: 151, 0
- Glycerophospholipid metabolism: 109, 11
- Cofactor and Prosthetic Group Biosynthesis: 107, 97
- Transport, Inner Membrane: 106, 73
- Cell Envelope Biosynthesis: 102, 39
- Nucleotide Salvage Pathway: 91, 49
- Alternate Carbon Metabolism: 88, 87
- Transport: 86, 103
- Membrane Lipid Metabolism: 52, 14
- Transport, Outer Membrane Porin: 45, 1
- Arginine and proline metabolism: 32, 32
- Transport, extracellular: 31, 25
- Glycolysis / Gluconeogenesis: 22, 38
- Purine and Pyrimidine Biosynthesis: 20, 22
- Tyrosine, Tryptophan, and Phenylalanine Metabolism: 19, 22
- Inorganic Ion Transport and Metabolism: 19, 14
- Reactions with no subsystem: 19, 11
- Valine, leucine, and isoleucine metabolism: 18, 17
- Methionine Metabolism: 18, 17
- Citric Acid Cycle: 14, 18
- Histidine metabolism: 14, 15
- Oxidative Phosphorylation: 14, 18
- Carbohydrates and related molecules: 13, 7
- Threonine and Lysine Metabolism: 13, 18
- Folate Metabolism: 13, 10
- Pentose phosphate pathway: 12, 13
- Murein Recycling: 11, 9
- Glycine and Serine Metabolism: 10, 16
- Transport, Outer Membrane: 9, 1
- Cysteine Metabolism: 9, 15
- Amino acids and related molecules: 8, 7
- Anaplerotic Reactions: 7, 8
- 4 hydroxyphenylacetate catabolism: 6, 7
- PHAs Metabolism: 6, 1
- Vitamins and Cofactor Biosynthesis: 6, 4
- Alanine and Aspartate Metabolism: 6, 11
- Lysine metabolism: 6, 6
- Xylan Metabolism: 6, 3
- Pyruvate metabolism: 5, 4
- Polyprenyl Metabolism: 5, 2
- Lipids: 4, 1
- Amino Acid Metabolism: 4, 6
- Sulfur metabolism: 4, 1
- Nitrogen metabolism: 4, 3
- Glyoxylate Metabolism: 4, 4
- Lipopolysaccharide Biosynthesis / Recycling: 4, 0
- Aromatic Acid Breakdown: 3, 3
- Tyrosine metabolism: 3, 2
- Fatty Acid Degradation: 3, 6
- Butanoate metabolism: 3, 2
- TCA cycle: 3, 5
- Glycerolipid metabolism: 3, 6
- Redox Metabolism: 3, 4
- Starch and sucrose metabolism: 3, 4
- Pyrimidine metabolism: 3, 2
- Fatty acid activation: 3, 4
- Phosphate and sulfur: 3, 1
- Central Metabolism: 3, 6
- Galactose metabolism: 3, 2
- Glutamate metabolism: 3, 4
- Glyoxylate and dicarboxylate metabolism: 3, 4
- Glycine, serine, alanine, and threonine metabolism: 3, 2
- Mannan Metabolism: 3, 1
- Murein Biosynthesis: 3, 4
- Glycolysis: 2, 2
- Propanoate metabolism: 2, 4
- Nucleotide Metabolism: 2, 2
- Coenzymes and prosthetic groups: 2, 2
- Methylglyoxal Metabolism: 2, 6
- Glycine, serine and threonine metabolism: 2, 3
- Aromatic Compounds Degradation, Toluene Pathway: 2, 2
- Folate biosynthesis: 2, 2
- Riboflavin metabolism: 2, 3
- Fructose and mannose metabolism: 2, 1
- Glucan Metabolism: 2, 2
- Purine metabolism: 2, 2
- Channel-type facilitator: 2, 5
- Sugar Metabolism: 2, 2
- Biomass and maintenance functions: 2, 3
- Gluconeogenesis: 2, 4
- Respiration: 2, 2
- Cofactor Metabolism: 2, 2
- Benzoate degradation: 1, 1
- Urea cycle and metabolism of amino groups: 1, 1
- Aminosugars metabolism: 1, 1
- Pyruvate Met: 1, 1
- Thiamine metabolism: 1, 1
- IMP Biosynthesis: 1, 2
- Ubiquinone Biosynthesis: 1, 1
- Starch metabolism: 1, 1
- Urea cycle/amino group metabolism: 1, 1
- Alternate Carbon and Nitrogen source, Amines and Polyamines Metabolism: 1, 1
- Other Amino Acid Metabolism: 1, 1
- UTP/CTP de novo Synthesis: 1, 1
- Phenylacetyl-CoA pathway: 1, 4
- Valine, leucine and isoleucine degradation: 1, 0
- Fatty Acid Metabolism: 1, 1
- Fatty acid synthesis: 1, 0
- Methane metabolism: 1, 2
- Membrane bioenergetics: 1, 1
- One carbon pool by folate: 1, 1
- Putative Transporters: 1, 1
- Glycogen Metabolism: 1, 1
- Glutathione metabolism: 1, 1
- Respiratory chain: 1, 0
- Laminarine Metabolism: 1, 2
- Inositol phosphate metabolism: 1, 0
- 1 2 Propanediol Catabolism: 1, 1
- Inositol Metabolism: 1, 2
- Energy Metabolism: 1, 2
- Nicotinate and nicotinamide metabolism: 1, 1
- Other: 1, 0
- Photorespiration/Glyoxylate Degredation: 1, 0
- Phenylalanine metabolism: 1, 5
- NAD Metabolism: 1, 1
- CoA Biosynthesis: 1, 1
- Vitamin B6 metabolism: 1, 1
- Pyridoxine Metabolism: 1, 1
- Raffinose Metabolism: 1, 1
- Alternate Carbon source: 1, 0
- Nucleotides: 1, 2
- Alanine, aspartate and glutamate metabolism: 1, 1
- Oxidoreduction of electron transfer metabolites: 1, 1
- Cofactor and Prosthetic Group Metabolism: 1, 4
- Tryptophan metabolism: 1, 2
- Nucleotides and nucleic acids: 1, 0

Biomass reaction Biomass reaction: 0.000215957 10-Formyltetrahydrofolate + 0.497466 L-Alanine + 0.000215957 S-Adenosyl-L-methionine + 0.286451 L-Arginine + 0.233442 L-Asparagine + 0.233442 L-Aspartate + 52.4155 ATP + 0.00504062 Calcium + 0.00504062 Chloride + 0.000557809 Coenzyme A + 9.68419e-05 Co2+ + 0.129292 CTP + 0.000686609 Cu2+ + 0.0886878 L-Cysteine + 0.0253397 DATP + 0.0261638 DCTP + 0.0261638 DGTP + 0.0253397 DTTP + 0.000215957 Flavin adenine dinucleotide oxidized + 0.00650293 Fe2+ + 0.00756142 Fe3+ + 0.254849 L-Glutamine + 0.254849 L-Glutamate + 0.59329 Glycine + 0.208303 GTP + 47.0666 H2O + 0.0917461 L-Histidine + 0.281354 L-Isoleucine + 0.189029 Potassium + 0.436303 L-Leucine + 0.332324 L-Lysine + 0.148832 L-Methionine + 0.00840103 Magnesium + 0.000215957 5,10-Methylenetetrahydrofolate + 0.000669178 Mn2+ + 9.68419e-05 Menaquinol 8 + 0.00177318 Nicotinamide adenine dinucleotide + 0.000432883 Nicotinamide adenine dinucleotide phosphate + 0.179414 L-Phenylalanine + 0.214074 L-Proline + 0.000215957 Pyridoxal 5'-phosphate + 0.000215957 Riboflavin + 0.208977 L-Serine + 0.004201 Sulfate + 0.000215957 5,6,7,8-Tetrahydrofolate + 0.000215957 Thiamine diphosphate + 0.245675 L-Threonine + 0.0550478 L-Tryptophan + 0.133541 L-Tyrosine + 0.0968419 Undecaprenyl-diphospho-N-acetylmuramoyl-(N-acetylglucosamine)-L-ala-D-glu-meso-2,6-diaminopimeloyl-D-ala-D-ala + 0.139553 UTP + 0.409798 L-Valine + 0.000330231 Zinc => 52.2462 ADP + 52.2462 H+ + 52.242 Phosphate + 0.749462 Diphosphate